Histidine biosynthesis in Paludisphaera borealis PX4

Genome GCF_001956985.1 (Planctomycetota); 10 of 11 orthologous groups present.

- PrsA, Phosphoribosylpyrophosphate synthetase (COG0462; EC 2.7.6.1): BSF38_RS10090 (WP_076345272.1, 325 aa), BSF38_RS23005 (WP_237170573.1, 330 aa)
- HisG, ATP phosphoribosyltransferase (COG0040; EC 2.4.2.17): BSF38_RS11830 (WP_076345825.1, 349 aa)
- HisI2, Phosphoribosyl-ATP pyrophosphohydrolase (COG0140; EC 3.6.1.31): BSF38_RS32200 (WP_237170937.1, 70 aa)
- HisI1, Phosphoribosyl-AMP cyclohydrolase (COG0139; EC 3.5.4.19): BSF38_RS03385 (WP_168189300.1, 145 aa)
- HisA, Phosphoribosylformimino-5-aminoimidazole carboxamide ribonucleotide (ProFAR) isomerase (COG0106; EC 5.3.1.16): BSF38_RS24440 (WP_076349697.1, 243 aa)
- HisF, Imidazole glycerol-phosphate, synthase subunit (COG0107; EC 4.3.2.10): BSF38_RS20160 (WP_076348631.1, 263 aa)
- HisH, Imidazole glycerol-phosphate synthase, glutamine amidotransferase subunit (COG0118; EC 4.3.2.10): BSF38_RS24430 (WP_076349695.1, 201 aa)
- HisB2, Imidazole glycerol-phosphate dehydratase (COG0131; EC 4.2.1.19): BSF38_RS27315 (WP_076350190.1, 198 aa)
- HIS2, Histidinol phosphatase, PHP family (COG1387; EC 3.1.3.15): BSF38_RS10885 (WP_076345508.1, 581 aa)
- HisD, Histidinol dehydrogenase (COG0141; EC 1.1.1.23): BSF38_RS06230 (WP_076343990.1, 442 aa), BSF38_RS27330 (WP_076350191.1, 454 aa)
Not found in this genome: HisB1/GmhB (COG0241)
